Organism: Phragmitibacter flavus. Proteins placed by automatic annotation (unreviewed entries).

Other members. Genes: FEM03_22435 (A0A5R8K869)

Pathway: osmoregulated periplasmic glucan (OPG) biosynthesis (glycan metabolism) in Phragmitibacter flavus.
